Organism: Calotropis gigantea
Source: CgiganteaCyc enzyme list, placed on PMN pathways by enzyme name (computationally predicted pathway/genome database)

Steps:
1. D-glucopyranose 6-phosphate + NADP+ => 6-phospho D-glucono-1,5-lactone + NADPH + H+ (EC 1.1.1.49)
   enzyme: NADP+-dependent glucose-6-phosphate dehydrogenase, encoded by CAL_G011758, CAL_G010251, CAL_G016826, CAL_G004159
2. 6-phospho D-glucono-1,5-lactone + H2O => H+ + D-gluconate 6-phosphate (EC 3.1.1.31)
   enzyme: 6-phosphogluconolactonase, encoded by CAL_G008525, CAL_G003670, CAL_G008526
3. D-gluconate 6-phosphate + NADP+ => D-ribulose 5-phosphate + CO2 + NADPH (EC 1.1.1.44)
   enzyme: 6-phosphogluconate dehydrogenase, decarboxylating, encoded by CAL_G012049, CAL_G005426
4. D-ribulose 5-phosphate <=> D-xylulose 5-phosphate (EC 5.1.3.1)
   enzyme: ribulose-phosphate 3-epimerase, encoded by CAL_G009685, CAL_G010278
5. D-ribulose 5-phosphate <=> D-ribose 5-phosphate (EC 5.3.1.6)
   enzyme: ribose-5-phosphate isomerase, encoded by CAL_G019005, CAL_G016151, CAL_G004362
6. D-ribose 5-phosphate + D-xylulose 5-phosphate <=> D-sedoheptulose 7-phosphate + D-glyceraldehyde 3-phosphate (EC 2.2.1.1)
   enzyme: transketolase, encoded by CAL_G006369, CAL_G015389
   follows step 4
7. D-sedoheptulose 7-phosphate + D-glyceraldehyde 3-phosphate <=> β-D-fructofuranose 6-phosphate + D-erythrose 4-phosphate (EC 2.2.1.2)
   enzyme: transaldolase, encoded by CAL_G006369, CAL_G007002, CAL_G011997
8. D-erythrose 4-phosphate + D-xylulose 5-phosphate <=> β-D-fructofuranose 6-phosphate + D-glyceraldehyde 3-phosphate (EC 2.2.1.1)
   enzyme: transketolase, encoded by CAL_G006369, CAL_G015389

Genes (18): CAL_G011758, CAL_G010251, CAL_G016826, CAL_G004159, CAL_G008525, CAL_G003670, CAL_G008526, CAL_G012049, CAL_G005426, CAL_G009685, CAL_G010278, CAL_G019005, CAL_G016151, CAL_G004362, CAL_G006369, CAL_G015389, CAL_G007002, CAL_G011997

The pathway described above is: pentose phosphate pathway

Identifier: PENTOSE-P-PWY
Synonyms: pentose shunt; hexose monophosphate shunt; phosphogluconate pathway; superpathway of oxidative and non-oxidative branches of pentose phosphate pathway
Pathway class: Pentose Phosphate Pathways
Sub-pathways: pentose phosphate pathway (non-oxidative branch); pentose phosphate pathway (oxidative branch) I
Evidence in the reference record: computational

Summary (from the reference record of this pathway):
General Information: The pentose phosphate pathway is an alternative way of oxidizing glucose. This oxidation is coupled with NADPH synthesis. The pathway has two primary reaction sequences: the pentose phosphate pathway (oxidative branch) I and the pentose phosphate pathway (non-oxidative branch). In the former, β-D-glucose 6-phosphate is oxidized to D-ribulose 5-phosphate; this step is the source of reducing equivalents for biosynthesis reactions in the shape of NADPH. The subsequent non-oxidative portion represents a series of transaldolase and transketolase reactions, in which D-ribulose 5-phosphate is converted into β-D-fructofuranose 6-phosphate and D-glyceraldehyde 3-phosphate. As a result this pathway is a source of reducing power and is also important for the conversion of hexoses to pentoses. This pathway is usually understood to be cytosolic. However, it was shown in spinach that the complete set of pentose phosphate pathway enzymes could be found in the chloroplasts of leaf cells, whereas only enzymes covering the first two steps of the pathway could be found in the cytosol [PMID 12228497].
